Tetrahydrobiopterin biosynthesis in Linderina pennispora

Class: Cofactor biosynthesis. Proteins placed by automatic annotation (unreviewed entries).

Other members. Genes: DL89DRAFT_319806 (A0A1Y1WL44)
